Selenocysteinyl-tRNA(Sec) biosynthesis in Wallemia mellicola CBS 633.66

Class: Aminoacyl-tRNA biosynthesis. Proteins placed by automatic annotation (unreviewed entries).

Other members. Genes: WALSEDRAFT_60464 (I4YBZ9)
